UDP-N-acetyl-alpha-D-glucosamine biosynthesis in Shimia haliotis

Class: Nucleotide-sugar biosynthesis. Proteins placed by automatic annotation (unreviewed entries).

Sub-pathway: UDP-N-acetyl-alpha-D-glucosamine from N-acetyl-alpha-D-glucosamine 1-phosphate
Step 1 of 1: UDP-N-acetylglucosamine diphosphorylase (EC 2.7.7.23); glucosamine-1-phosphate N-acetyltransferase (EC 2.3.1.157). Genes: glmU (SAMN04488036_10195, A0A1I4A1S7)
  N-acetyl-alpha-D-glucosamine 1-phosphate + UTP + H(+) = UDP-N-acetyl-alpha-D-glucosamine + diphosphate [RHEA:13509]
  alpha-D-glucosamine 1-phosphate + acetyl-CoA = N-acetyl-alpha-D-glucosamine 1-phosphate + CoA + H(+) [RHEA:13725]
